indole-3-acetate inactivation VIII

Organism: Arabidopsis thaliana Ler
Source: LerCyc enzyme list, placed on PMN pathways by enzyme name (computationally predicted pathway/genome database)

Identifier: PWY-6219
Synonyms: IAA-amino acid conjugate biosynthesis; indole-3-acetyl-amino acid conjugate biosynthesis; IAA-amide conjugate biosynthesis
Pathway class: Indole-3-acetate Inactivation
Evidence in the reference record: experimental
References: PMID 15659623

Summary (from the reference record of this pathway):
Indole-3-acetic acid (IAA), a prevalent form of auxin, is an important phytohormone that affects many aspects of plant development throughout the whole plant life cycle. IAA also plays a crucial role in allowing plants to respond to the biotic and abiotic stimuli they encounter [PMID 15749753]. IAA is subject to a number of biochemical modifications that regulate its activity and allow plants to fine tune their levels of active auxin [PMID 15749753]. IAA can be conjugated to a number of amino acids through the activity of enzymes with structural similarity to the firefly luciferase family of adenylate forming enzymes [PMID 15659623]. Some of these amino acid modifications can be reversed through the activity of amido hydrolases [PMID 7792259, 10072397], suggesting that some compounds, such as IAA-alanine and IAA-leucine, are storage forms of auxin that can be metabolized to contribute to the pool of free auxin [PMID 15659623]. Other IAA-amino acid conjugates, such as IAA-aspartate, are targeted for further breakdown ([PMID 9733548] (see indole-3-acetate degradation IV) and act as intermediates in IAA catabolic pathways. Given the importance of auxin homeostatic maintenance, the transcripts encoding several IAA-amido synthetases are up-regulated in response to applications of free auxin (rev in [PMID 15659623]). Together with an array of other IAA-based modification pathways (see superpathway of indole-3-acetate conjugate biosynthesis), IAA-amino acid conjugation appears to play a vital role in regulating the active levels of a potent phytohormone.

Reactions in order:
1. (indol-3-yl)acetate + L-phenylalanine + ATP => H+ + indole-3-acetyl-phenylalanine + AMP + diphosphate (EC 6.3; RXN-9084)
   enzyme: indole-3-acetyl-phenylalanine synthetase, encoded by GENE-AXX17_AT5G12800, GENE-AXX17_AT5G12770, GENE-AXX17_AT5G53590, GENE-AXX17_AT1G28510, GENE-AXX17_AT5G12780, GENE-AXX17_AT2G10180, GENE-AXX17_AT2G45520, GENE-AXX17_AT2G18820, GENE-AXX17_AT1G52590, GENE-AXX17_AT5G12790, GENE-AXX17_AT4G31380, GENE-AXX17_AT4G42600
2. (indol-3-yl)acetate + L-valine + ATP => H+ + indole-3-acetyl-valine + AMP + diphosphate (EC 6.3; RXN-9083)
   enzyme: indole-3-acetyl-valine synthetase, encoded by GENE-AXX17_AT5G53590, GENE-AXX17_AT2G10180, GENE-AXX17_AT2G18820, GENE-AXX17_AT1G52590, GENE-AXX17_AT4G31380, GENE-AXX17_AT4G42600
3. (indol-3-yl)acetate + L-glutamine + ATP => H+ + indole-3-acetyl-glutamine + AMP + diphosphate (EC 6.3; RXN-2948)
   enzyme: indole-3-acetyl-glutamine synthetase, encoded by GENE-AXX17_AT5G12800, GENE-AXX17_AT5G12770, GENE-AXX17_AT5G53590, GENE-AXX17_AT1G28510, GENE-AXX17_AT5G12780, GENE-AXX17_AT2G45520, GENE-AXX17_AT1G52590, GENE-AXX17_AT5G12790, GENE-AXX17_AT4G31380, GENE-AXX17_AT4G42600
   follows step 1
4. (indol-3-yl)acetate + L-glutamate + ATP => H+ + indole-3-acetyl-glutamate + AMP + diphosphate (EC 6.3; RXN-2947)
   enzyme: indole-3-acetyl-glutamate synthetase, encoded by GENE-AXX17_AT5G12800, GENE-AXX17_AT5G12770, GENE-AXX17_AT5G53590, GENE-AXX17_AT1G28510, GENE-AXX17_AT5G12780, GENE-AXX17_AT2G10180, GENE-AXX17_AT2G45520, GENE-AXX17_AT2G18820, GENE-AXX17_AT1G52590, GENE-AXX17_AT5G12790, GENE-AXX17_AT4G31380, GENE-AXX17_AT4G42600
   follows step 1, 2
5. (indol-3-yl)acetate + L-aspartate + ATP => H+ + indole-3-acetyl-L-aspartate + AMP + diphosphate (EC 6.3; RXN-2946)
   enzyme: indole-3-acetyl-aspartate synthetase, encoded by GENE-AXX17_AT5G12800, GENE-AXX17_AT5G12770, GENE-AXX17_AT5G53590, GENE-AXX17_AT1G28510, GENE-AXX17_AT5G12780, GENE-AXX17_AT2G10180, GENE-AXX17_AT2G45520, GENE-AXX17_AT2G18820, GENE-AXX17_AT1G52590, GENE-AXX17_AT5G12790, GENE-AXX17_AT4G31380, GENE-AXX17_AT4G42600
   follows step 1, 2, 3
6. (indol-3-yl)acetate + L-alanine + ATP => H+ + indole-3-acetyl-L-alanine + AMP + diphosphate (EC 6.3; RXN-2944)
   enzyme: indole-3-acetyl-alanine synthetase, encoded by GENE-AXX17_AT5G12800, GENE-AXX17_AT5G12770, GENE-AXX17_AT5G53590, GENE-AXX17_AT1G28510, GENE-AXX17_AT5G12780, GENE-AXX17_AT2G45520, GENE-AXX17_AT5G12790, GENE-AXX17_AT4G31380
   follows step 1, 2, 3, 4
7. (indol-3-yl)acetate + L-leucine + ATP => H+ + indole-3-acetyl-L-leucine + diphosphate + AMP (EC 6.3; RXN-2945)
   no enzyme is linked to this step in the database
   follows step 1, 2, 3, 4, 5

Genes (12): GENE-AXX17_AT5G12800, GENE-AXX17_AT5G12770, GENE-AXX17_AT5G53590, GENE-AXX17_AT1G28510, GENE-AXX17_AT5G12780, GENE-AXX17_AT2G10180, GENE-AXX17_AT2G45520, GENE-AXX17_AT2G18820, GENE-AXX17_AT1G52590, GENE-AXX17_AT5G12790, GENE-AXX17_AT4G31380, GENE-AXX17_AT4G42600
